One carbon pool by folate in Arcobacter thermotolerans D2610
Subsystem of 1032071.3 (emmamglass/PATHGENN), a genome-scale metabolic model of Arcobacter thermotolerans D2610. It holds 7 reactions and 7 genes.
The model file names no subsystems; reactions are grouped by the subsystem or pathway that their identifiers have in BiGG, VMH, KEGG or MetaCyc, so a group may be only a fragment of its pathway.
The model names genes by KEGG entries, such as esi:Exig_1926. These are probably homologs, not this organism's own genes.

- 10-Formyltetrahydrofolate + L-Methionyl-tRNA ⇌ N-Formylmethionyl-tRNA + H+ + Tetrahydrofolate in the cytosol. 10-Formyltetrahydrofolate:L-methionyl-tRNA N-formyltransferase (EC 2.1.2.9), encoded by esi:Exig_1926 or acre:ACRYA_1627.
- N-Formyl-GAR + 2 H+ + Tetrahydrofolate ⇌ 5-10-Methenyltetrahydrofolate + H2O + GAR in the cytosol. N2-Formyl-N1-(5-phospho-D-ribosyl)glycinamide formyltransferase (EC 2.1.2.2), encoded by ask:EI285_09760.
- H+ + 10-Formyltetrahydrofolate ⇌ H2O + 5-10-Methenyltetrahydrofolate in the cytosol. Methenyltetrahydrofolate Cyclohydrolase (EC 3.5.4.9), encoded by ask:EI285_06330.
- NADPH + 5-10-Methenyltetrahydrofolate ⇌ NADP + 5-10-Methylenetetrahydrofolate in the cytosol. Methylenetetrahydrofolate Dehydrogenase (Nadp+) (EC 1.5.1.5), encoded by ask:EI285_06330.
- 5-10-Methylenetetrahydrofolate + NADH + H+ ⇌ 5-Methyltetrahydrofolate + NAD in the cytosol. 5-Methyltetrahydrofolate:Nad+ Oxidoreductase (EC 1.5.1.20), encoded by acre:ACRYA_1842 or bbar:RHAL1_02630.
- NADPH + H+ + 5-10-Methylenetetrahydrofolate ⇌ NADP + 5-Methyltetrahydrofolate in the cytosol. 5,10-methylenetetrahydrofolate reductase (FADH)-(NADP) (EC 1.5.1.20), encoded by acre:ACRYA_1842 or bbar:RHAL1_02630.
- ATP + 5-Formyltetrahydrofolate → ADP + Phosphate + 5-10-Methenyltetrahydrofolate in the cytosol. 5-Formyltetrahydrofolate Cyclo-Ligase (EC 6.3.3.2), encoded by acre:ACRYA_1150.

Genes: acre:ACRYA_1842, bbar:RHAL1_02630, ask:EI285_09760, esi:Exig_1926, acre:ACRYA_1627, acre:ACRYA_1150, ask:EI285_06330